Organism: Selaginella moellendorffii
Source: MapMan bin assignment (PLAZA 5.0)

TAD2-TAD3 tRNA deaminase complex (2):
SMO164G0036, SMO356G0078

MapMan bin: RNA processing > RNA modification > adenosine deamination
Identifier: 16.5.1
Parent bin: RNA processing > RNA modification
Child terms with annotated genes: RNA processing > RNA modification > adenosine deamination > TAD2-TAD3 tRNA adenosine deaminase complex (2)
